EMBL GEMs Polynucleobacter cosmopolitanus MWH MoIso2: Murein Biosynthesis
Organism: Polynucleobacter cosmopolitanus MWH MoIso2
12 reactions and 6 genes.
The model file names no subsystems; reactions are grouped by the subsystem or pathway that their identifiers have in BiGG, VMH, KEGG or MetaCyc, so a group may be only a fragment of its pathway.

1. Murein D,D-carboxypeptidase (murein5p3p) (periplasm), EC 3.4.16.4
   H2O + Two linked disacharide pentapeptide and tripeptide murein units (uncrosslinked, middle of chain) => D-Alanine + Two linked disacharide tetrapeptide and tripeptide murein units (uncrosslinked, middle of chain)  (periplasm)
   Genes: WP_089514722.1

2. Murein L,D-carboxypeptidase (murein4p3p) (periplasm), EC 3.4.17.13
   H2O + Two linked disacharide tetrapeptide and tripeptide murein units (uncrosslinked, middle of chain) => D-Alanine + Two linked disacharide tripeptide murein units (uncrosslinked, middle of chain)  (periplasm)

3. Murein polymerizing transglycosylase
   2 Undecaprenyl-diphospho-N-acetylmuramoyl-(N-acetylglucosamine)-L-ala-D-glu-meso-2,6-diaminopimeloyl-D-ala-D-ala [cytosol] => 2 H+ [cytosol] + 2 Undecaprenyl diphosphate [cytosol] + Two linked disacharide pentapeptide murein units (uncrosslinked, middle of chain) [periplasm]
   Genes: WP_089515020.1 or WP_089515139.1 or WP_089515179.1 or (WP_089514674.1 and WP_089515020.1)

4. Murein crosslinking transpeptidase 1A:(A2pm->D-ala) (periplasm)
   Two linked disacharide pentapeptide murein units (uncrosslinked, middle of chain) => D-Alanine + Two disacharide linked murein units, pentapeptide crosslinked tetrapeptide (A2pm->D-ala) (middle of chain)  (periplasm)
   Genes: WP_089514917.1 or WP_089515020.1 or WP_089515139.1

5. Murein D,D-carboxypeptidase (murein5px4p) (periplasm), EC 3.4.16.4
   H2O + Two disacharide linked murein units, pentapeptide crosslinked tetrapeptide (A2pm->D-ala) (middle of chain) => D-Alanine + Two disacharide linked murein units, tetrapeptide corsslinked tetrapeptide (A2pm->D-ala) (middle of chain)  (periplasm)
   Genes: WP_089514722.1

6. Murein crosslinking transpeptidase 1B:(A2pm->A2pm) (periplasm)
   Two linked disacharide pentapeptide murein units (uncrosslinked, middle of chain) => D-Alanyl-D-alanine + Two disacharide linked murein units, pentapeptide corsslinked tripeptide (A2pm->A2pm) (middle of chain)  (periplasm)
   Genes: WP_089514917.1 or WP_089515020.1

7. Murein D,D-carboxypeptidase (murein5p5p) (periplasm), EC 3.4.16.4
   H2O + Two linked disacharide pentapeptide murein units (uncrosslinked, middle of chain) => D-Alanine + Two linked disacharide pentapeptide and tetrapeptide murein units (uncrosslinked, middle of chain)  (periplasm)
   Genes: WP_089514722.1

8. Murein D,D-carboxypeptidase (murein5p4p) (periplasm), EC 3.4.16.4
   H2O + Two linked disacharide pentapeptide and tetrapeptide murein units (uncrosslinked, middle of chain) => D-Alanine + Two linked disacharide tetrapeptide murein units (uncrosslinked, middle of chain)  (periplasm)
   Genes: WP_089514722.1

9. Murein L,D-carboxypeptidase (murein4p4p) (periplasm), EC 3.4.17.13
   H2O + Two linked disacharide tetrapeptide murein units (uncrosslinked, middle of chain) => D-Alanine + Two linked disacharide tetrapeptide and tripeptide murein units (uncrosslinked, middle of chain)  (periplasm)

10. Murein polymerizing transglycosylase 2 (three linked units)
   Undecaprenyl-diphospho-N-acetylmuramoyl-(N-acetylglucosamine)-L-ala-D-glu-meso-2,6-diaminopimeloyl-D-ala-D-ala [cytosol] + Two linked disacharide pentapeptide murein units (uncrosslinked, middle of chain) [periplasm] => H+ [cytosol] + Undecaprenyl diphosphate [cytosol] + Three linked disacharide pentapeptide murein units (uncrosslinked, middle of chain) [periplasm]
   Genes: WP_089515020.1 or WP_089515179.1 or (WP_089514674.1 and WP_089515020.1)

11. Murein crosslinking transpeptidase 1A:(A2pm->D-ala) (periplasm)
   Three linked disacharide pentapeptide murein units (uncrosslinked, middle of chain) => 2 D-Alanine + Three disacharide linked murein units (pentapeptide crosslinked tetrapeptide (A2pm->D-ala) tetrapeptide corsslinked tetrapeptide (A2pm->D-ala)) (middle of chain)  (periplasm)
   Genes: WP_089514917.1 or WP_089515020.1 or WP_089515139.1

12. Murein D,D-carboxypeptidase (murein5px4px4p) (periplasm), EC 3.4.16.4
   H2O + Three disacharide linked murein units (pentapeptide crosslinked tetrapeptide (A2pm->D-ala) tetrapeptide corsslinked tetrapeptide (A2pm->D-ala)) (middle of chain) => D-Alanine + Three disacharide linked murein units (tetrapeptide crosslinked tetrapeptide (A2pm->D-ala) & tetrapeptide corsslinked tetrapeptide (A2pm->D-ala)) (middle of chain)  (periplasm)
   Genes: WP_089514722.1